A KEGG organism pathway
Organism: Adhaeretor mobilis (Prokaryotes > Bacteria > Planctomycetota > Adhaeretor)
Genes are placed on KEGG's reference pathway by orthology. The organism may not use every step.

Reaction sequence 1 (genes listed for only part of it)
(1) D-Glyceraldehyde 3-phosphate + Pyruvate <=> 1-Deoxy-D-xylulose 5-phosphate. Pyruvate + D-Glyceraldehyde 3-phosphate <=> 1-Deoxy-D-xylulose 5-phosphate + CO2 (R05636, EC 2.2.1.7). Catalysed by 1-deoxy-D-xylulose-5-phosphate synthase: dxs_2 (HG15A2_38420).
(2) 1-Deoxy-D-xylulose 5-phosphate => 2-C-Methyl-D-erythritol 4-phosphate. 2-C-Methyl-D-erythritol 4-phosphate + NADP+ <=> 1-Deoxy-D-xylulose 5-phosphate + NADPH + H+ (R05688, EC 1.1.1.267). Catalysed by 1-deoxy-D-xylulose-5-phosphate reductoisomerase: dxr (HG15A2_05110).
(3) 2-C-Methyl-D-erythritol 4-phosphate => 4-(Cytidine 5'-diphospho)-2-C-methyl-D-erythritol. 2-C-Methyl-D-erythritol 4-phosphate + CTP <=> 4-(Cytidine 5'-diphospho)-2-C-methyl-D-erythritol + Diphosphate (R05633, EC 2.7.7.60). Catalysed by 2-C-methyl-D-erythritol 4-phosphate cytidylyltransferase: ispD (HG15A2_13990).
(4) 4-(Cytidine 5'-diphospho)-2-C-methyl-D-erythritol => 2-Phospho-4-(cytidine 5'-diphospho)-2-C-methyl-D-erythritol. 4-(Cytidine 5'-diphospho)-2-C-methyl-D-erythritol + ATP <=> 2-Phospho-4-(cytidine 5'-diphospho)-2-C-methyl-D-erythritol + ADP (R05634, EC 2.7.1.148). Catalysed by 4-diphosphocytidyl-2-C-methyl-D-erythritol kinase: ispE (HG15A2_06990).
(5) 2-Phospho-4-(cytidine 5'-diphospho)-2-C-methyl-D-erythritol => 2-C-Methyl-D-erythritol 2,4-cyclodiphosphate. 2-Phospho-4-(cytidine 5'-diphospho)-2-C-methyl-D-erythritol <=> 2-C-Methyl-D-erythritol 2,4-cyclodiphosphate + CMP (R05637, EC 4.6.1.12). Catalysed by 2-C-methyl-D-erythritol 2,4-cyclodiphosphate synthase: ispF (HG15A2_45320).
(6) 2-C-Methyl-D-erythritol 2,4-cyclodiphosphate => 1-Hydroxy-2-methyl-2-butenyl 4-diphosphate. 2-C-Methyl-D-erythritol 2,4-cyclodiphosphate + 2 Reduced ferredoxin <=> 1-Hydroxy-2-methyl-2-butenyl 4-diphosphate + H2O + 2 Oxidized ferredoxin (R08689, EC 1.17.7.1). Catalysed by (E)-4-hydroxy-3-methylbut-2-enyl-diphosphate synthase: ispG (HG15A2_19080). Alternatively: 1-Hydroxy-2-methyl-2-butenyl 4-diphosphate + H2O + Oxidized flavodoxin <=> 2-C-Methyl-D-erythritol 2,4-cyclodiphosphate + Reduced flavodoxin (R10859, EC 1.17.7.3). Catalysed by (E)-4-hydroxy-3-methylbut-2-enyl-diphosphate synthase: ispG.
(7) 1-Hydroxy-2-methyl-2-butenyl 4-diphosphate => Isopentenyl diphosphate. 1-Hydroxy-2-methyl-2-butenyl 4-diphosphate + 2 Reduced ferredoxin + 2 H+ <=> Isopentenyl diphosphate + 2 Oxidized ferredoxin + H2O (R05884, EC 1.17.7.4). Catalysed by 4-hydroxy-3-methylbut-2-en-1-yl diphosphate reductase: ispH (HG15A2_33320).
(8) Isopentenyl diphosphate <=> Dimethylallyl diphosphate. Reaction R01123. No gene is listed for this step.

Reaction sequence 2
(1) Dimethylallyl diphosphate + Isopentenyl diphosphate => Geranyl diphosphate. Dimethylallyl diphosphate + Isopentenyl diphosphate <=> Diphosphate + Geranyl diphosphate (R01658, EC 2.5.1.1). Catalysed by geranylgeranyl diphosphate synthase, type II: HG15A2_38430.
(2) Geranyl diphosphate + Isopentenyl diphosphate => trans,trans-Farnesyl diphosphate. Geranyl diphosphate + Isopentenyl diphosphate <=> Diphosphate + trans,trans-Farnesyl diphosphate (R02003, EC 2.5.1.10). Catalysed by geranylgeranyl diphosphate synthase, type II: HG15A2_38430.
(3) trans,trans-Farnesyl diphosphate + Isopentenyl diphosphate => Geranylgeranyl diphosphate. trans,trans-Farnesyl diphosphate + Isopentenyl diphosphate <=> Diphosphate + Geranylgeranyl diphosphate (R02061, EC 2.5.1.29). Catalysed by geranylgeranyl diphosphate synthase, type II: HG15A2_38430.

Further reactions
trans-Anhydromevalonate 5-phosphate => Isopentenyl phosphate. trans-Anhydromevalonate 5-phosphate <=> Isopentenyl phosphate + CO2 (R12895, EC 4.1.1.126). Catalysed by flavin prenyltransferase: HG15A2_43570.
1-Hydroxy-2-methyl-2-butenyl 4-diphosphate => Dimethylallyl diphosphate. Dimethylallyl diphosphate + 2 Oxidized ferredoxin + H2O <=> 1-Hydroxy-2-methyl-2-butenyl 4-diphosphate + 2 Reduced ferredoxin + 2 H+ (R08210, EC 1.17.7.4). Catalysed by 4-hydroxy-3-methylbut-2-en-1-yl diphosphate reductase: ispH.
trans,trans-Farnesyl diphosphate => di-trans,poly-cis-Undecaprenyl diphosphate. trans,trans-Farnesyl diphosphate + 8 Isopentenyl diphosphate <=> di-trans,poly-cis-Undecaprenyl diphosphate + 8 Diphosphate (R06447, EC 2.5.1.31). Catalysed by undecaprenyl diphosphate synthase: HG15A2_11160.
trans,trans-Farnesyl diphosphate => all-trans-Octaprenyl diphosphate. trans,trans-Farnesyl diphosphate + 5 Isopentenyl diphosphate <=> all-trans-Octaprenyl diphosphate + 5 Diphosphate (R09248, EC 2.5.1.90). Catalysed by octaprenyl-diphosphate synthase: ispB (HG15A2_10340).

Name of this pathway: Terpenoid backbone biosynthesis - Adhaeretor mobilis
KEGG pathway amob00900
Class: Metabolism > Metabolism of terpenoids and polyketides
